One subsystem of EMBL GEMs Mycobacterium minnesotense DSM 45633, a genome-scale metabolic model of Mycobacterium minnesotense DSM 45633: 8 reactions and 8 genes.
The model file names no subsystems; reactions are grouped by the subsystem or pathway that their identifiers have in BiGG, VMH, KEGG or MetaCyc, so a group may be only a fragment of its pathway.

reaction | equation | compartment | EC | gene rule | PMID
Isocitrate lyase | Isocitrate => Glyoxylate + Succinate | cytosol | 4.1.3.1 | WP_083022657.1 | -
Malate synthase | Acetyl-CoA + Glyoxylate + H2O => CoA + H+ + L-Malate | cytosol | 2.3.3.9 | WP_083022969.1 | -
Malic enzyme (NAD) | L-Malate + NAD+ => CO2 + NADH + Pyruvate | cytosol | 1.1.1.39 | WP_083022878.1 or WP_083027888.1 | -
Malic enzyme (NADP) | L-Malate + NADP+ => CO2 + NADPH + Pyruvate | cytosol | 1.1.1.40 | WP_083027888.1 | -
Inorganic diphosphatase | H2O + Diphosphate => H+ + 2 Phosphate | cytosol | 3.6.1.1 | WP_083022681.1 or WP_083026041.1 | -
Inorganic triphosphatase | H2O + Inorganic triphosphate => H+ + Phosphate + Diphosphate | cytosol | 3.6.1.25 | WP_083022681.1 | -
Phosphoenolpyruvate carboxylase | CO2 + H2O + Phosphoenolpyruvate => H+ + Oxaloacetate + Phosphate | cytosol | 4.1.1.31 | WP_083027232.1 | -
Phosphoenolpyruvate carboxykinase | ATP + Oxaloacetate => ADP + CO2 + Phosphoenolpyruvate | cytosol | 4.1.1.49 | WP_083026417.1 | -

Genes: WP_083022657.1, WP_083022969.1, WP_083022878.1, WP_083027888.1, WP_083022681.1, WP_083026041.1, WP_083027232.1, WP_083026417.1

Subsystem: Anaplerotic Reactions